A KEGG organism pathway
Organism: Serratia bockelmannii K-L0007
The steps and any description are KEGG's general ones. This genome's genes are matched to them by orthology.
Only part of this genome's gene assignments is listed here.

[Reaction sequence 1]
1) Acetyl-CoA <=> Acetyl phosphate. Acetyl-CoA + Orthophosphate <=> CoA + Acetyl phosphate (R00230, EC 2.3.1.8). Catalysed by phosphate acetyltransferase: pta (ACSJLU_003437).
2) Acetyl phosphate <=> Acetate. ATP + Acetate <=> ADP + Acetyl phosphate (R00315, EC 2.7.2.1). Catalysed by acetate kinase: ackA (ACSJLU_003436).

[Reaction sequence 2 (genes listed for only part of it)]
1) Acetyl-CoA => Pyruvate. 2 Reduced ferredoxin + Acetyl-CoA + CO2 + 2 H+ <=> 2 Oxidized ferredoxin + Pyruvate + CoA (R01196, EC 1.2.7.1). Catalysed by pyruvate-ferredoxin/flavodoxin oxidoreductase: nifJ (ACSJLU_002569). Alternatively: Pyruvate + CoA + Oxidized flavodoxin <=> Acetyl-CoA + CO2 + Reduced flavodoxin (R10866, EC 1.2.8.1). Catalysed by pyruvate-ferredoxin/flavodoxin oxidoreductase: nifJ.
2) Pyruvate => Phosphoenolpyruvate. Reaction R00199 or R00206.
3) Phosphoenolpyruvate => Oxaloacetate. Orthophosphate + Oxaloacetate <=> H2O + Phosphoenolpyruvate + CO2 (R00345, EC 4.1.1.31). Catalysed by phosphoenolpyruvate carboxylase: ppc (ACSJLU_004795).
4) Oxaloacetate => (S)-Malate. Reaction R00342.
5) (S)-Malate <=> Fumarate. (S)-Malate <=> Fumarate + H2O (R01082, EC 4.2.1.2). Catalysed by fumarate hydratase, class II: fumC (ACSJLU_002254).
6) Fumarate <=> Succinate. Quinone + Succinate <=> Hydroquinone + Fumarate (R02164, EC 1.3.5.1). Catalysed by succinate dehydrogenase flavoprotein subunit: frdA (ACSJLU_000366); succinate dehydrogenase subunit C: frdC (ACSJLU_000364); succinate dehydrogenase subunit D: frdD (ACSJLU_000363).
7) Succinate => Succinyl-CoA. ATP + Succinate + CoA <=> ADP + Orthophosphate + Succinyl-CoA (R00405, EC 6.2.1.5). Catalysed by succinyl-CoA synthetase alpha subunit: sucD (ACSJLU_001195); succinyl-CoA synthetase beta subunit: sucC (ACSJLU_001194).
8) Succinyl-CoA => 2-Oxoglutarate. Reaction R01197.
9) 2-Oxoglutarate => Isocitrate. Isocitrate + NADP+ <=> 2-Oxoglutarate + CO2 + NADPH + H+ (R00267, EC 1.1.1.42). Catalysed by isocitrate dehydrogenase: icd (ACSJLU_002024).
10) Isocitrate => cis-Aconitate. Isocitrate <=> cis-Aconitate + H2O (R01900, EC 4.2.1.3). Catalysed by aconitate hydratase 2 / 2-methylisocitrate dehydratase: acnB (ACSJLU_004176).
11) cis-Aconitate => Citrate. Citrate <=> cis-Aconitate + H2O (R01325, EC 4.2.1.3). Catalysed by aconitate hydratase 2 / 2-methylisocitrate dehydratase: acnB.
12) Citrate => (3S)-Citryl-CoA. Reaction R01322.
13) (3S)-Citryl-CoA => Oxaloacetate + Acetyl-CoA. Reaction R00354.

[Further reactions]
* Acetyl-CoA => Malonyl-CoA. ATP + Acetyl-CoA + HCO3- <=> ADP + Orthophosphate + Malonyl-CoA (R00742, EC 6.4.1.2). Catalysed by acetyl-CoA carboxylase, biotin carboxylase subunit: accC (ACSJLU_004453); acetyl-CoA carboxylase carboxyl transferase subunit beta: accD (ACSJLU_003458).
* 10-Formyltetrahydrofolate => 5,10-Methenyltetrahydrofolate. 5,10-Methenyltetrahydrofolate + H2O <=> 10-Formyltetrahydrofolate + H+ (R01655, EC 3.5.4.9). Catalysed by methylenetetrahydrofolate dehydrogenase (NADP+) / methenyltetrahydrofolate cyclohydrolase: folD (ACSJLU_001091).
* 5,10-Methenyltetrahydrofolate => 5,10-Methylenetetrahydrofolate. 5,10-Methylenetetrahydrofolate + NADP+ <=> 5,10-Methenyltetrahydrofolate + NADPH (R01220, EC 1.5.1.5). Catalysed by methylenetetrahydrofolate dehydrogenase (NADP+) / methenyltetrahydrofolate cyclohydrolase: folD.
* Acetate => Acetyl-CoA. ATP + Acetate + CoA <=> AMP + Diphosphate + Acetyl-CoA (R00235, EC 6.2.1.1). Catalysed by acetyl-CoA synthetase: acs (ACSJLU_000313).

Name of this pathway: Carbon fixation pathways in prokaryotes - Serratia bockelmannii K-L0007
KEGG pathway sboc00720
Class: Metabolism > Energy metabolism

[Modules complete in this genome]
* Phosphate acetyltransferase-acetate kinase pathway, acetyl-CoA => acetate (M00579)
